L-arginine biosynthesis in Bryocella elongata

Class: Amino-acid biosynthesis. Proteins placed by automatic annotation (unreviewed entries).

Sub-pathway: N(2)-acetyl-L-ornithine from L-glutamate
Step 1 of 4: amino-acid N-acetyltransferase (EC 2.3.1.1); glutamate N-acetyltransferase (EC 2.3.1.35). Genes: argJ (SAMN05421819_2504, A0A1H5Z731)
  L-glutamate + acetyl-CoA = N-acetyl-L-glutamate + CoA + H(+) [RHEA:24292]
  N(2)-acetyl-L-ornithine + L-glutamate = N-acetyl-L-glutamate + L-ornithine [RHEA:15349]
Step 2 of 4: acetylglutamate kinase (EC 2.7.2.8). Genes: argB (SAMN05421819_3505, A0A1H6B4N5)
  N-acetyl-L-glutamate + ATP = N-acetyl-L-glutamyl 5-phosphate + ADP [RHEA:14629]
Step 3 of 4: N-acetyl-gamma-glutamyl-phosphate reductase (EC 1.2.1.38). Genes: argC (SAMN05421819_3506, A0A1H6B406)
  N-acetyl-L-glutamate 5-semialdehyde + phosphate + NADP(+) = N-acetyl-L-glutamyl 5-phosphate + NADPH + H(+) [RHEA:21588]
Step 4 of 4: acetylornithine transaminase (EC 2.6.1.11). Genes: argD (SAMN05421819_3504, A0A1H6B4K2)
  N(2)-acetyl-L-ornithine + 2-oxoglutarate = N-acetyl-L-glutamate 5-semialdehyde + L-glutamate [RHEA:18049]

Sub-pathway: carbamoyl phosphate from bicarbonate
Step 1 of 1: carbamoyl-phosphate synthase (glutamine-hydrolyzing) (EC 6.3.5.5). Genes: carA (SAMN05421819_0851, A0A1H5U391)
  hydrogencarbonate + L-glutamine + 2 ATP + H2O = carbamoyl phosphate + L-glutamate + 2 ADP + phosphate + 2 H(+) [RHEA:18633]
  L-glutamine + H2O = L-glutamate + NH4(+) [RHEA:15889]
Step 1 of 1: carbamoyl-phosphate synthase (glutamine-hydrolyzing) (EC 6.3.5.5); carbamoyl-phosphate synthase (ammonia) (EC 6.3.4.16). Genes: carB (SAMN05421819_0850, A0A1H5U5C9)
  hydrogencarbonate + L-glutamine + 2 ATP + H2O = carbamoyl phosphate + L-glutamate + 2 ADP + phosphate + 2 H(+) [RHEA:18633]
  hydrogencarbonate + NH4(+) + 2 ATP = carbamoyl phosphate + 2 ADP + phosphate + 2 H(+) [RHEA:18029]

Sub-pathway: L-arginine from L-ornithine and carbamoyl phosphate
Step 2 of 3: argininosuccinate synthase (EC 6.3.4.5). Genes: argG (SAMN05421819_4538, A0A1H6CGJ6)
  L-citrulline + L-aspartate + ATP = 2-(N(omega)-L-arginino)succinate + AMP + diphosphate + H(+) [RHEA:10932]
Step 3 of 3: argininosuccinate lyase (EC 4.3.2.1). Genes: argH (SAMN05421819_3502, A0A1H6B3T1), argH (SAMN05421819_4112, A0A1H6BZZ7)
  2-(N(omega)-L-arginino)succinate = fumarate + L-arginine [RHEA:24020]

Not placed at a step:
Other members. Genes: argR (SAMN05421819_3507, A0A1H6B644)
